Roles of ceramides in development of insulin resistance
Organism: Rattus norvegicus. WikiPathways WP5181.
This pathway was inferred from Homo sapiens pathway WP5181.gpml (WP5181_r134495) with a 100.0% conversion rate.
Classified as: type 2 diabetes mellitus pathway; insulin signaling pathway; cell of skeletal muscle; atherosclerosis; diabetes mellitus; obesity

Ceramides and insulin resistance are connectedd. Ceramides are accumulated in tissues due to an excess of saturated fatty acids. In obese subjects, the amount of ceramides found in skeletal muscles is nearly double that of healthy subjects. 

Ceramides are produced mostly by the sphingolipid pathway. Besides the sphingolipid pathway, ceramides are also produced by the hydrolysis of sphingomyelin with the catalysis of nSMase2. 

In the cell, ceramides play a role in insulin resistance. Ceramides inhibit the binding of PDX-1 and MAFA transcription factors to insulin promoter. Ceramides cause ER stress, which activates extracellular signal-regulated kinase MAPK8 and EIF2AK2. This leads to the upregulation of serine phosphorylation while downregulating tyrosine phosphorylation of IRS-1. That, in turn, leads to the inhibition of recruitment and activation of PI3K. This leads to a downregulation in AKT1, an enzyme that stimulates the translocation of GLUT4. Ceramides also impair mitochondria functions and inhibit fatty acid oxidation, eventually leading to ROS and inflammation. Ceramides activate protein PP2A, which promotes the dephosphorylation of AKT1. PKCζ is also activated by ceramides to inhibit the activity of AKT1. 

Moreover, palmitoyl-CoA downregulates the phosphorylation of AMPK, which leads to the increase of ER stress in the cell and decreases in fatty acid oxidation. 

On the other hand, oleic acid inhibits the downregulation of AMPK caused by palmitoyl-CoA. Oleic acid also increases the expression of CPT1B, stimulating the fatty acid oxidation to reduce the inflammation in the cell.

Interactions:
- Tnf binds Tnfrsf1a
- Tnfrsf1a -> Smpd3 {P} (dashed line; PMID 33033337)
- Palmitate is linked to Palmitate [skeletal muscle cell] (catalysed by RGD1565355 (Cd36l1))
- Palmitate [skeletal muscle cell] => Palmitoyl-CoA [skeletal muscle cell] (catalysed by Acsl1 [skeletal muscle cell]; PMID 4722436)
- Palmitoyl-CoA [skeletal muscle cell] => ceramide [skeletal muscle cell] (promoted by [Sphingolipid pathway] [skeletal muscle cell])
- Palmitoyl-CoA [skeletal muscle cell] stimulates Prkag3 {P} [skeletal muscle cell] (inhibited by OA [skeletal muscle cell]; PMID 29290500)
- ceramide [skeletal muscle cell] => Sphingomyelin [skeletal muscle cell] (PMID 33738905)
- ceramide [skeletal muscle cell] stimulates ER Stress [endoplasmic reticulum]
- ceramide [skeletal muscle cell] -| Insulin promoter (Mafa, Pdx1) (PMID 25814122)
- ceramide [skeletal muscle cell] -| [Fatty Acid Oxidation] [mitochondria] (this step stimulates ROS [skeletal muscle cell])
- ceramide [skeletal muscle cell] stimulates Prkcz [skeletal muscle cell]
- Sphingomyelin [skeletal muscle cell] => ceramide [skeletal muscle cell] (catalysed by Smpd3 {P}; PMID 33738905)
- Prkag3 {P} [skeletal muscle cell] stimulates Cpt1b [mitochondria] (PMID 29290500)
- Prkag3 {P} [skeletal muscle cell] -| ER Stress [endoplasmic reticulum]
- Prkag3 {P} [skeletal muscle cell] stimulates Rps6kb1 [skeletal muscle cell]
- Cpt1b [mitochondria] stimulates [Fatty Acid Oxidation] [mitochondria]
- Oleic acid is linked to OA [skeletal muscle cell] (catalysed by RGD1565355 (Cd36l1))
- OA [skeletal muscle cell] -> Cpt1b [mitochondria] (dashed line; PMID 23329830)
- ROS [skeletal muscle cell] -> [Oxidative stress response] [skeletal muscle cell]
- (Traf1, Ern1 {P}) stimulates (Mapk8, Eif2ak2)
- (Irs1 {pY}, Irs2) => (Irs1 {pS, pY}, Irs2) (stimulated by Rps6kb1 [skeletal muscle cell], (Mapk8, Eif2ak2); PMID 29290500)
- (Irs1 {pS, pY}, Irs2) stimulates Pik3r1 [skeletal muscle cell] (PMID 33738905)
- Pik3r1 [skeletal muscle cell] stimulates Akt1 {P} [skeletal muscle cell] (inhibited by (PP2A (Ppp2cal1), Prkcz); PMID 33738905, 29290500)
- Ins2 is linked to Insr [skeletal muscle cell]
- glucose acts on the receptor Slc2a4 [skeletal muscle cell]
- Slc2a4 [skeletal muscle cell] => [GLUT4 translocation] [skeletal muscle cell] (stimulated by Akt1 {P} [skeletal muscle cell]; PMID 33738905)

Genes and proteins (23): Traf1, Cpt1b, Rps6kb1, Acsl1, Mapk8, Tnfrsf1a, Cd36l1, Slc2a4, Ern1, Irs1, Irs2, Insr, Ppp2cal1, Prkcz, Tnf, Akt1, Pik3r1, Mafa, Ins2, Eif2ak2, Smpd3, Pdx1, Prkag3

Metabolites: ROS, Palmitate, Sphingomyelin, ceramide, Palmitoyl-CoA, glucose, Oleic acid, OA

Linked pathways: Oxidative stress response; Fatty Acid Oxidation; GLUT4 translocation; Sphingolipid pathway
Diagram labels: Legend; Skeletal muscle cell; Metabolite; Protein; Pathway
Notes on components:
- Acsl1: The activation is catalyzed by palmitoyl-coenzyme A synthetase
- PP2A (Ppp2cal1): Serine/threonine-protein phosphatase 2A catalytic subunit alpha isoform
- Prkcz: Serine/threonine-protein phosphatase 2A catalytic subunit alpha isoform
- Pik3r1: PI3K subunit alpha
- Eif2ak2: Eukaryotic Translation Initiation Factor 2 Alpha Kinase 2
- Smpd3 {P}: Sphingomyelin phosphodiesterase 2
Literature for components:
- Traf1: PMID 26078196
- Cpt1b: PMID 19553926
- Ern1 {P}: PMID 26078196
- Irs1 {pS, pY}: PMID 20182627
- Mafa: PMID 25814122
- Smpd3 {P}: PMID 33738905
- Pdx1: PMID 25814122
- Prkag3 {P}: PMID 24037260
- Irs1 {pY}: PMID 20182627
References:
- Kaneto H et al. (2010) Role of reactive oxygen species in the progression of type 2 diabetes and atherosclerosis. Mediators Inflamm. PMID 20182627
- Kirwan JP (2013) Plasma ceramides target skeletal muscle in type 2 diabetes. Diabetes. PMID 23349544
- Al-Rashed F et al. (2020) Neutral sphingomyelinase 2 regulates inflammatory responses in monocytes/macrophages induced by TNF-α. Sci Rep. PMID 33033337
- Salvadó L et al. (2015) Targeting endoplasmic reticulum stress in insulin resistance. Trends Endocrinol Metab. PMID 26078196
- Bar-Tana J et al. (1973) Palmitoyl-coenzyme A synthetase. Mechanism of reaction. Biochem J. PMID 4722436
- Lim JH et al. (2013) Oleic acid stimulates complete oxidation of fatty acids through protein kinase A-dependent activation of SIRT1-PGC1α complex. J Biol Chem. PMID 23329830
- Bellini L et al. (2015) Targeting sphingolipid metabolism in the treatment of obesity/type 2 diabetes. Expert Opin Ther Targets. PMID 25814122
- Sindhu S et al. (2021) Neutral sphingomyelinase-2 and cardiometabolic diseases. Obes Rev. PMID 33738905
- Pinter K et al. (2013) Localisation of AMPK γ subunits in cardiac and skeletal muscles. J Muscle Res Cell Motil. PMID 24037260
- Miljkovic I et al. (2009) Association of the CPT1B gene with skeletal muscle fat infiltration in Afro-Caribbean men. Obesity (Silver Spring). PMID 19553926
- Palomer X et al. (2018) Palmitic and Oleic Acid: The Yin and Yang of Fatty Acids in Type 2 Diabetes Mellitus. Trends Endocrinol Metab. PMID 29290500